Others in Providencia stuartii MRSN 2154
Subsystem of AGORA2 Providencia stuartii MRSN 2154, a genome-scale metabolic model of Providencia stuartii MRSN 2154, version 2.01. It holds 3 reactions and 4 genes.
Reactions are grouped by the subsystem they have in other AGORA2 strains.

1. Malonate decarboxylase (MALDC), EC 4.1.1.89
   Malonate + proton => Acetate + Carbon dioxide  (cytoplasm)
   Genes: unknown genes and S70_RS04010 and unknown genes

2. triphosphoribosyl-dephospho-CoA synthase (TPRDPCOAS)
   ATP + Dephospho-CoA + proton <=> Adenine + 2-(5-triphosphoribosyl)-3-dephospho-CoA  (cytoplasm)
   Genes: upp [WP_004920648.1] or S70_RS01190

3. Peptide-methionine thioredoxin-disulfide S-oxidoreductase (TRDOXOX)
   Water + Peptide-L-methionine + Oxidized thioredoxin <=> Peptide-L-methionine (R)-S-oxide + Reduced thioredoxin  (cytoplasm)
   Genes: S70_RS00715

Genes: S70_RS04010, upp, S70_RS01190, S70_RS00715